Cyanoamino acid metabolism in Caldicellulosiruptor kristjanssonii (strain ATCC 700853 / DSM 12137 / I77R1B)
Subsystem of Path2Models BMID000000140895, a genome-scale metabolic model of Caldicellulosiruptor kristjanssonii (strain ATCC 700853 / DSM 12137 / I77R1B). It holds 8 reactions and 7 genes.
The model assigns no subsystems; reactions are grouped by the KEGG pathway of their KEGG reaction, so a group may be only a fragment of its pathway. Arrows are two-way because the pipeline did not curate directions.

reaction | equation | compartment | EC | gene rule | PMID
MNXR2619_i: 5,10-Methylenetetrahydrofolate:glycine hydroxymethyltransferase | (6R)-5,10-methylenetetrahydrofolate + H2O + glycine ⇌ L-serine + (6S)-5,6,7,8-tetrahydrofolate | intracellular | 2.1.2.1 | Calkr_1049 or MetaCyc_GI3P_1074_MONOMER | -
MNXR22682_i: RXN-5341.c | H2O + linamarin ⇌ beta-D-glucose + 2-hydroxy-2-methylpropanenitrile | intracellular | 3.2.1.21 | Calkr_2207 or Calkr_2396 or MetaCyc_GI3P_2261_MONOMER | -
MNXR23958_i: RXN-9674.c | beta-D-glucose + (2R)-2-hydroxy-2-methylbutanenitrile ⇌ lotaustralin + H2O | intracellular | 3.2.1.21 | Calkr_2207 or Calkr_2396 or MetaCyc_GI3P_2261_MONOMER | -
MNXR12066_i: RXN-9588.c | H2O + dhurrin ⇌ beta-D-glucose + (S)-4-hydroxymandelonitrile | intracellular | 3.2.1.-, 3.2.1.21 | Calkr_2207 or Calkr_2396 | -
MNXR8496_i: amygdalin beta-glucosidase | H2O + (R)-amygdalin ⇌ (R)-prunasin + D-glucopyranose | intracellular | 3.2.1.117, 3.2.1.21 | Calkr_2207 or Calkr_2396 | -
MNXR8497_i: (R)-Prunasin beta-D-glucohydrolase | H2O + (R)-prunasin ⇌ mandelonitrile + D-glucopyranose | intracellular | 3.2.1.118, 3.2.1.21 | Calkr_2207 or Calkr_2396 | -
MNXR844_i: L-aspartate:ammonia ligase (AMP-forming) | H(+) + diphosphate(3-) + AMP + L-asparagine zwitterion ⇌ NH4(+) + ATP + L-aspartate(1-) | intracellular | 6.3.1.1, 6.3.5.4 | Calkr_1569 or MetaCyc_GI3P_1603_MONOMER | -
MNXR842_i: L-Asparagine amidohydrolase | NH4(+) + L-aspartate(1-) ⇌ L-asparagine zwitterion + H2O | intracellular | 3.5.1.1, 3.5.1.38, 3.5.5.4 | Calkr_1569 | -